Organism: Allium sativum
Source: MapMan bin assignment (PLAZA 5.0)

Palmitoyl-ACP thioesterase (1):
Asa6G05979

MapMan bin: External stimuli response > symbiont > lipid biosynthesis
Identifier: 26.10.3
Parent bin: External stimuli response > symbiont
Child terms with annotated genes: External stimuli response > symbiont > lipid biosynthesis > palmitoyl-ACP thioesterase (FatM) (1)
